Porphyrin and chlorophyll metabolism in Sphingomonas sp. MM-1
Subsystem of Path2Models BMID000000142164, a genome-scale metabolic model of Sphingomonas sp. MM-1. It holds 27 reactions and 24 genes.
The model assigns no subsystems; reactions are grouped by the KEGG pathway of their KEGG reaction, so a group may be only a fragment of its pathway. Arrows are two-way because the pipeline did not curate directions.

1. succinyl-CoA:glycine C-succinyltransferase (decarboxylating), EC 2.3.1.37
   H(+) + glycine + succinyl-CoA(5-) <=> CoA + CO(2) + 5-aminolevulinate  (intracellular)
   Genes: G432_04075

2. 5-aminolevulinate hydro-lyase (adding 5-aminolevulinate and cyclizing; porphobilinogen-forming), EC 4.2.1.24
   H(+) + 2 H2O + porphobilinogen(1-) <=> 2 5-aminolevulinate  (intracellular)
   Genes: G432_13715

3. coproporphyrinogen-III:S-adenosyl-L-methionine oxidoreductase(decarboxylating), EC 1.3.99.22
   2 CO(2) + 2 5'-deoxyadenosine + protoporphyrinogen(2-) + 2 L-methionine zwitterion <=> 2 S-adenosyl-L-methionine + coproporphyrinogen III(4-)  (intracellular)
   Genes: G432_02505 or G432_02050

4. S-adenosyl-L-methionine:uroporphyrin-III C-methyltransferase, EC 2.1.1.107
   H(+) + 2 S-adenosyl-L-homocysteine + dihydrosirohydrochlorin <=> 2 S-adenosyl-L-methionine + uroporphyrinogen III(8-)  (intracellular)
   Genes: G432_10525 or G432_18245

5. Uroporphyrinogen-III carboxy-lyase, EC 4.1.1.37
   4 H(+) + uroporphyrinogen III(8-) <=> 4 CO(2) + coproporphyrinogen III(4-)  (intracellular)
   Genes: G432_10210

6. Coproporphyrinogen:oxygen oxidoreductase(decarboxylating), EC 1.3.3.3
   2 H(+) + dioxygen + coproporphyrinogen III(4-) <=> 2 CO(2) + 2 H2O + protoporphyrinogen(2-)  (intracellular)
   Genes: G432_02050 or G432_02505

7. Uroporphyrinogen I carboxy-lyase, EC 4.1.1.37
   4 H(+) + uroporphyrinogen I <=> 4 CO(2) + coproporphyrinogen I  (intracellular)
   Genes: G432_10210

8. Hydroxymethylbilane hydro-lyase(cyclizing), EC 4.2.1.75
   H2O + uroporphyrinogen III(8-) <=> preuroporphyrinogen(8-)  (intracellular)
   Genes: G432_11710

9. porphobilinogen:(4-[2-carboxyethyl]-3-[carboxymethyl]pyrrol-2-yl)methyltransferase (hydrolysing), EC 2.5.1.61, 4.2.1.24, 4.3.1.8
   H2O + 4 porphobilinogen(1-) <=> 4 NH4(+) + preuroporphyrinogen(8-)  (intracellular)
   Genes: G432_11715

10. protoheme IX farnesyltransferase, EC 2.5.1.-
   H2O + heme b + Farnesyl diphosphate <=> diphosphate(3-) + ferroheme o  (intracellular)
   Genes: G432_14255

11. R07412
   ferroheme o <=> heme a  (intracellular)
   Genes: G432_14000

12. L-glutamate:tRNA(Glu) ligase (AMP-forming), EC 6.1.1.17, 6.1.1.24
   ATP + L-glutamate + tRNA(Glu) <=> diphosphate(3-) + AMP + L-glutamyl-tRNA(Glu)  (intracellular)
   Genes: G432_02785 or G432_09475

13. R05222, EC 2.7.7.62
   H(+) + GTP + adenosylcobinamide phosphate(1-) <=> diphosphate(3-) + adenosylcobinamide-GDP  (intracellular)
   Genes: G432_10925

14. R05223, EC 2.7.8.26
   H(+) + GMP(3-) + adenosylcobalamin <=> adenosylcobinamide-GDP + alpha-ribazole  (intracellular)
   Genes: G432_03940

15. protoheme ferro-lyase (protoporphyrin-forming), EC 4.99.1.1
   2 H(+) + heme b <=> Fe(2+) + Protoporphyrin  (intracellular)
   Genes: G432_13240

16. S-Adenosyl-L-methionine:uroporphyrin-III C-methyltransferase, EC 4.99.1.4
   H(+) + 2 H(+) + siroheme <=> Fe(2+) + sirohydrochlorin  (intracellular)
   Genes: G432_10525

17. S-Adenosyl-L-methionine:uroporphyrin-III C-methyltransferase, EC 1.3.1.76, 2.1.1.107
   H(+) + NADH(2-) + sirohydrochlorin <=> NAD(+) + dihydrosirohydrochlorin  (intracellular)
   Genes: G432_10525

18. hydrogenobyrinic-acid-a,c-diamide:cobalt cobalt-ligase (ADP-forming), EC 6.6.1.2
   H2O + ATP + Co(2+) + hydrogenobyrinate a,c-diamide <=> 3 H(+) + ADP + phosphate + cob(II)yrinic acid a,c diamide(4-)  (intracellular)
   Genes: G432_05690 or G432_05695 or G432_15610

19. ATP:cob(I)yrinic acid-a,c-diamide Cobeta-adenosyltransferase, EC 2.5.1.17
   H(+) + ATP + Cob(I)yrinate a,c diamide <=> adenosylcob(III)yrinate a,c-diamide + triphosphate(4-)  (intracellular)
   Genes: G432_15615

20. R05225, EC 6.3.5.10
   4 H(+) + 4 ADP + adenosylcobyrate + 4 L-glutamate + 4 phosphate <=> adenosylcob(III)yrinate a,c-diamide + 4 H2O + 4 ATP + 4 L-glutamine zwitterion  (intracellular)
   Genes: G432_12825

21. ATP:cobinamide Cobeta-adenosyltransferase, EC 2.5.1.17
   H(+) + cob(I)inamide + ATP <=> triphosphate(4-) + adenosylcobinamide  (intracellular)
   Genes: G432_15615

22. R05221, EC 2.7.1.156
   H(+) + ADP + adenosylcobinamide phosphate(1-) <=> ATP + adenosylcobinamide  (intracellular)
   Genes: G432_10925

23. R06558, EC 2.7.1.156
   H(+) + GTP + adenosylcobinamide <=> H(+) + GDP(2-) + adenosylcobinamide phosphate(1-)  (intracellular)
   Genes: G432_10925

24. adenosylcobyric acid:(R)-1-aminopropan-2-yl phosphate ligase, EC 6.3.1.10
   H(+) + ADP + adenosylcobinamide phosphate(1-) + phosphate <=> (R)-1-ammoniopropan-2-yl phosphate(1-) + ATP + adenosylcobyrate  (intracellular)
   Genes: G432_12815 or G432_12820

25. adenosylcobyric acid:(R)-1-aminopropan-2-ol ligase (ADP-forming), EC 6.3.1.10
   H(+) + adenosylcobinamide + ADP + phosphate <=> (2R)-2-hydroxypropylammonium + ATP + adenosylcobyrate  (intracellular)
   Genes: G432_12815 or G432_12820

26. adenosylcobinamide amidohydrolase, EC 3.5.1.90
   H2O + adenosylcobinamide <=> (2R)-2-hydroxypropylammonium + adenosylcobyrate  (intracellular)
   Genes: G432_12815 or G432_12820

27. Nicotinate-nucleotide:dimethylbenzimidazole phospho-D-ribosyltransferase, EC 2.4.2.21
   H(+) + alpha-ribazole 5'-phosphate(2-) + nicotinate <=> 5,6-dimethylbenzimidazole + nicotinate beta-D-ribonucleotide  (intracellular)
   Genes: G432_03930

Genes: G432_04075, G432_02505, G432_02050, G432_14255, G432_13240, G432_10210, G432_11710, G432_10525, G432_18245, G432_11715, G432_13715, G432_02785, G432_09475, G432_05690, G432_05695, G432_15610, G432_15615, G432_12825, G432_10925, G432_03940, G432_03930, G432_14000, G432_12815, G432_12820